Pentose phosphate pathway in Haloarcula mannanilytica

Class: Carbohydrate degradation. Proteins placed by automatic annotation (unreviewed entries).

Sub-pathway: D-ribose 5-phosphate from D-ribulose 5-phosphate (non-oxidative stage)
Step 1 of 1: ribose-5-phosphate isomerase (EC 5.3.1.6). Genes: rpiA (Harman_17630, A0A4C2EH59)
  aldehydo-D-ribose 5-phosphate = D-ribulose 5-phosphate [RHEA:14657]

Sub-pathway: D-ribulose 5-phosphate from D-glucose 6-phosphate (oxidative stage)
Step 1 of 3: glucose-6-phosphate dehydrogenase [NAD(P)(+)] (EC 1.1.1.363). Genes: Harman_19660 (A0A4C2EHQ7)
  D-glucose 6-phosphate + NAD(+) = 6-phospho-D-glucono-1,5-lactone + NADH + H(+) [RHEA:38215]

Not placed at a step:
Member: phosphogluconate dehydrogenase (NAD(+)-dependent, decarboxylating) (EC 1.1.1.343). Genes: Harman_20770 (A0A4C2EIE0)
  6-phospho-D-gluconate + NAD(+) = D-ribulose 5-phosphate + CO2 + NADH [RHEA:33023]
